Glycolysis / Gluconeogenesis in Pseudonocardia oroxyli CGMCC 4 3143
Subsystem of EMBL GEMs Pseudonocardia oroxyli CGMCC 4 3143, a genome-scale metabolic model of Pseudonocardia oroxyli CGMCC 4 3143. It holds 22 reactions and 36 genes.
The model file names no subsystems; reactions are grouped by the subsystem or pathway that their identifiers have in BiGG, VMH, KEGG or MetaCyc, so a group may be only a fragment of its pathway.

1. Alcohol dehydrogenase (ethanol, NADP) (ALCD2y), EC 1.1.1.1, 1.1.1.184, 1.1.1.2
   Ethanol + Nicotinamide adenine dinucleotide phosphate ⇌ Acetaldehyde + H+ + Nicotinamide adenine dinucleotide phosphate - reduced  (cytosol)
   Genes: WP_093083510.1 or WP_093089791.1

2. Enolase (ENO), EC 4.2.1.11
   D-Glycerate 2-phosphate ⇌ H2O + Phosphoenolpyruvate  (cytosol)
   Genes: WP_093084960.1

3. Pyruvate kinase (PYK), EC 2.7.1.40
   ADP + H+ + Phosphoenolpyruvate → ATP + Pyruvate  (cytosol)
   Genes: WP_093075509.1

4. L-lactate dehydrogenase (LDH_L), EC 1.1.1.27
   L-Lactate + Nicotinamide adenine dinucleotide ⇌ H+ + Nicotinamide adenine dinucleotide - reduced + Pyruvate  (cytosol)
   Genes: WP_093087267.1

5. Pyruvate dehydrogenase (PDH), EC 2.3.1.12
   Coenzyme A + Nicotinamide adenine dinucleotide + Pyruvate → Acetyl-CoA + CO2 + Nicotinamide adenine dinucleotide - reduced  (cytosol)
   Genes: WP_093077583.1 and WP_093078964.1 and WP_093089109.1

6. Phosphoenolpyruvate synthase (PPS), EC 2.7.9.2
   ATP + H2O + Pyruvate → AMP + 2 H+ + Phosphoenolpyruvate + Phosphate  (cytosol)
   Genes: WP_093087221.1 or WP_093088929.1

7. Glycine-cleavage complex (GCCc), EC 1.8.1.4
   Nicotinamide adenine dinucleotide + Dihydrolipolprotein → H+ + Nicotinamide adenine dinucleotide - reduced + Lipoylprotein  (cytosol)
   Genes: WP_093089164.1 or (WP_093077305.1 and WP_093081338.1)

8. Hexokinase (D-glucose:ATP) (HEX1), EC 2.7.1.2
   ATP + D-Glucose → ADP + D-Glucose 6-phosphate + H+  (cytosol)
   Genes: WP_093075715.1 or WP_093088900.1 or WP_093089324.1 or WP_093089461.1

9. Glucose-6-phosphate isomerase (PGI), EC 5.3.1.9
   D-Glucose 6-phosphate ⇌ D-Fructose 6-phosphate  (cytosol)
   Genes: WP_093077859.1 or WP_093089088.1

10. Phosphofructokinase (PFK), EC 2.7.1.11
   ATP + D-Fructose 6-phosphate → ADP + D-Fructose 1,6-bisphosphate + H+  (cytosol)
   Genes: WP_093082683.1

11. Fructose-bisphosphate aldolase (FBA), EC 4.1.2.13
   D-Fructose 1,6-bisphosphate ⇌ Dihydroxyacetone phosphate + Glyceraldehyde 3-phosphate  (cytosol)
   Genes: WP_093085596.1

12. Triose-phosphate isomerase (TPI), EC 5.3.1.1
   Dihydroxyacetone phosphate ⇌ Glyceraldehyde 3-phosphate  (cytosol)
   Genes: WP_093077888.1

13. Glyceraldehyde-3-phosphate dehydrogenase (GAPD), EC 1.2.1.59
   Glyceraldehyde 3-phosphate + Nicotinamide adenine dinucleotide + Phosphate ⇌ 3-Phospho-D-glyceroyl phosphate + H+ + Nicotinamide adenine dinucleotide - reduced  (cytosol)
   Genes: WP_093075245.1 or WP_093077894.1

14. Phosphoglycerate kinase (PGK), EC 2.7.2.3
   3-Phospho-D-glycerate + ATP ⇌ 3-Phospho-D-glyceroyl phosphate + ADP  (cytosol)
   Genes: WP_093077891.1

15. Fructose-bisphosphatase (FBP), EC 3.1.3.11
   D-Fructose 1,6-bisphosphate + H2O → D-Fructose 6-phosphate + Phosphate  (cytosol)
   Genes: WP_093083717.1

16. PEPCK re (PEPCK_re), EC 4.1.1.32
   GTP + Oxaloacetate → CO2 + GDP + Phosphoenolpyruvate  (cytosol)
   Genes: WP_093080436.1

17. Phosphoglycerate mutase (PGM), EC 5.4.2.12
   D-Glycerate 2-phosphate ⇌ 3-Phospho-D-glycerate  (cytosol)
   Genes: WP_093075309.1 or WP_093076476.1 or WP_093079079.1 or WP_093089896.1

18. 1,4-alpha-glucan branching enzyme (glycogen -> bglycogen) (GLBRAN2), EC 2.4.1.18
   Glycogen → Branching glycogen  (cytosol)
   Genes: WP_093082605.1

19. Glycogen debranching enzyme (bglycogen -> glycogen) (GLDBRAN2), EC 2.4.1.18
   Branching glycogen → Glycogen  (cytosol)
   Genes: WP_093075483.1 or WP_093079904.1

20. Glycogen phosphorylase (GLCP)
   Glycogen + Phosphate → D-Glucose 1-phosphate  (cytosol)
   Genes: WP_093081845.1 or WP_093082605.1

21. Glucose-1-phosphate adenylyltransferase (GLGC), EC 2.7.7.27
   ATP + D-Glucose 1-phosphate + H+ → ADPglucose + Diphosphate  (cytosol)
   Genes: WP_093084273.1

22. Glycogen synthase (ADPGlc) (GLCS1), EC 2.4.1.21
   ADPglucose → ADP + Glycogen + H+  (cytosol)